# Nucleotide metabolism > deoxynucleotides > catabolism > deoxyuridine triphosphatase (DUT)

Organism: Oryza sativa Japonica Group
Source: MapMan bin assignment (MapMan store resource 541)

Genes assigned to this bin (1):
- LOC4333679 (deoxyuridine 5'-triphosphate nucleotidohydrolase-like)

Identifier: 6.3.3.2
Parent bin: Nucleotide metabolism > deoxynucleotides > catabolism
